Reactions with no subsystem in Laminaria digitata (part 17 of 26)
Subsystem of phaeogem Laminaria digitata MALE, a genome-scale metabolic model of Laminaria digitata. It holds 1494 reactions and 8604 genes.

reaction | equation | compartment | EC | gene rule | PMID
23S rRNA (uridine2552-2'-O)-methyltransferase | S-adenosyl-L-methionine + uridine2552 in 23S rRNA -> a 2'-O-methyluridine2552 in 23S rRNA + S-adenosyl-L-homocysteine + H+ | cytosol | - | (L_digitata_M_contig125769_1_1 and L_digitata_M_contig4665_2_1 and L_digitata_M_contig138693_2_1 and L_digitata_M_contig10077_1_1) or (L_digitata_M_contig4665_2_1) or (L_digitata_M_contig10077_1_1) or (L_digitata_M_contig4665_2_1 and L_digitata_M_contig10077_1_1) | -
DNMT2 (gene name) | S-adenosyl-L-methionine + a cytosine38 in tRNA -> a 5-methylcytosine38 in tRNA + S-adenosyl-L-homocysteine + H+ | cytosol | - | L_digitata_M_contig754_10_1 | -
S-adenosyl-L-methionine:tRNA (cytidine34/5-carboxymethylaminomethyluridine34-2'-O)-methyltransferase | S-adenosyl-L-methionine + a cytidine34 in tRNA -> S-adenosyl-L-homocysteine + H+ + a 2'-O-methylcytidine34 in tRNA | cytosol | - | (L_digitata_M_contig44757_1_1) or (L_digitata_M_contig44757_1_1 and L_digitata_M_contig149483_1_1) | -
S-adenosyl-L-methionine:tRNA (cytidine34/5-carboxymethylaminomethyluridine34-2'-O)-methyltransferase | S-adenosyl-L-methionine + a 5-carboxymethylaminomethyluridine34 in tRNALeu -> a 5-carboxymethylaminomethyl-2'-O-methyluridine34 in tRNALeu + S-adenosyl-L-homocysteine + H+ | cytosol | - | (L_digitata_M_contig44757_1_1) or (L_digitata_M_contig44757_1_1 and L_digitata_M_contig149483_1_1) | -
S-adenosyl-L-methionine:tRNA (cytidine32/uridine32-2'-O)-methyltransferase | S-adenosyl-L-methionine + a cytidine 32 in tRNA -> a 2'-O-methylcytidine32 in tRNA + S-adenosyl-L-homocysteine + H+ | cytosol | - | (L_digitata_M_contig4665_2_1) or (L_digitata_M_contig10077_1_1) or (L_digitata_M_contig60825_1_1 and L_digitata_M_contig90721_2_1 and L_digitata_M_contig150160_2_1) or (L_digitata_M_contig4665_2_1 and L_digitata_M_contig10077_1_1) or (L_digitata_M_contig125769_1_1 and L_digitata_M_contig4665_2_1 and L_digitata_M_contig138693_2_1 and L_digitata_M_contig10077_1_1) or (L_digitata_M_contig31303_1_1) or (L_digitata_M_contig19340_3_1) | -
S-adenosyl-L-methionine:tRNA (cytidine32/uridine32-2'-O)-methyltransferase | S-adenosyl-L-methionine + a uridine32 in tRNA -> a 2'-O-methyluridine32 in tRNA + S-adenosyl-L-homocysteine + H+ | cytosol | - | L_digitata_M_contig60825_1_1 and L_digitata_M_contig90721_2_1 and L_digitata_M_contig150160_2_1 | -
O-GlcNAc transferase | UDP-N-acetyl-α-D-glucosamine + a [protein]-L-serine -> UDP + an N-acetyl-β-D-glucosaminyl-L-serine-[protein] + H+ | cytosol | - | (L_digitata_M_contig18300_1_1) or (L_digitata_M_contig14565_1_1) or (L_digitata_M_contig1962_3_1) or (L_digitata_M_contig20354_1_1) or (L_digitata_M_contig13811_1_1) or (L_digitata_M_contig131003_1_1) or (L_digitata_M_contig998_1_1) or (L_digitata_M_contig11567_1_1) or (L_digitata_M_contig434_2_3) or (L_digitata_M_contig17023_2_1) or (L_digitata_M_contig14994_1_1) or (L_digitata_M_contig27665_1_1) or (L_digitata_M_contig16404_1_2) or (L_digitata_M_contig6836_1_1) or (L_digitata_M_contig20712_1_1 and L_digitata_M_contig7162_1_1 and L_digitata_M_contig19137_1_1 and L_digitata_M_contig14824_1_1 and L_digitata_M_contig31717_1_1) or (L_digitata_M_contig19137_1_1) or (L_digitata_M_contig13005_2_1) or (L_digitata_M_contig20712_1_1 and L_digitata_M_contig14824_1_1) or (L_digitata_M_contig31717_1_1) or (L_digitata_M_contig998_1_1 and L_digitata_M_contig144286_1_1) or (L_digitata_M_contig33391_1_1) or (L_digitata_M_contig20712_1_1 and L_digitata_M_contig20354_1_1 and L_digitata_M_contig7162_1_1 and L_digitata_M_contig19137_1_1 and L_digitata_M_contig14824_1_1 and L_digitata_M_contig31717_1_1 and L_digitata_M_contig13811_1_1) or (L_digitata_M_contig19137_1_1 and L_digitata_M_contig7162_1_1 and L_digitata_M_contig31717_1_1) or (L_digitata_M_contig28062_1_1) or (L_digitata_M_contig89972_2_1 and L_digitata_M_contig43858_2_1 and L_digitata_M_contig115673_1_1) or (L_digitata_M_contig20181_1_1) or (L_digitata_M_contig5996_3_1) or (L_digitata_M_contig817_2_1) or (L_digitata_M_contig28062_1_1 and L_digitata_M_contig99848_1_1) or (L_digitata_M_contig99848_1_1) or (L_digitata_M_contig43858_1_1) or (L_digitata_M_contig55613_2_1) or (L_digitata_M_contig20181_3_1) | -
O-GlcNAc transferase | UDP-N-acetyl-α-D-glucosamine + a [protein]-L-threonine -> UDP + an N-acetyl-β-D-glucosaminyl-L-threonine-[protein] + H+ | cytosol | - | (L_digitata_M_contig18300_1_1) or (L_digitata_M_contig28062_1_1 and L_digitata_M_contig99848_1_1) or (L_digitata_M_contig14565_1_1) or (L_digitata_M_contig89972_2_1 and L_digitata_M_contig43858_2_1 and L_digitata_M_contig115673_1_1) or (L_digitata_M_contig131003_1_1) or (L_digitata_M_contig1962_3_1) or (L_digitata_M_contig998_1_1 and L_digitata_M_contig144286_1_1) or (L_digitata_M_contig99848_1_1) or (L_digitata_M_contig20712_1_1 and L_digitata_M_contig14824_1_1) or (L_digitata_M_contig28062_1_1) or (L_digitata_M_contig20354_1_1) or (L_digitata_M_contig19137_1_1) or (L_digitata_M_contig998_1_1) or (L_digitata_M_contig31717_1_1) or (L_digitata_M_contig20712_1_1 and L_digitata_M_contig7162_1_1 and L_digitata_M_contig19137_1_1 and L_digitata_M_contig14824_1_1 and L_digitata_M_contig31717_1_1) or (L_digitata_M_contig33391_1_1) or (L_digitata_M_contig13811_1_1) or (L_digitata_M_contig11567_1_1) or (L_digitata_M_contig434_2_3) or (L_digitata_M_contig17023_2_1) or (L_digitata_M_contig14994_1_1) or (L_digitata_M_contig27665_1_1) or (L_digitata_M_contig16404_1_2) or (L_digitata_M_contig6836_1_1) or (L_digitata_M_contig13005_2_1) or (L_digitata_M_contig20712_1_1 and L_digitata_M_contig20354_1_1 and L_digitata_M_contig7162_1_1 and L_digitata_M_contig19137_1_1 and L_digitata_M_contig14824_1_1 and L_digitata_M_contig31717_1_1 and L_digitata_M_contig13811_1_1) or (L_digitata_M_contig19137_1_1 and L_digitata_M_contig7162_1_1 and L_digitata_M_contig31717_1_1) or (L_digitata_M_contig20181_1_1) or (L_digitata_M_contig5996_3_1) or (L_digitata_M_contig817_2_1) or (L_digitata_M_contig43858_1_1) or (L_digitata_M_contig55613_2_1) or (L_digitata_M_contig20181_3_1) | -
(2Z,6E)-farnesyl-diphosphate:isopentenyl-diphosphate cistransferase (adding 9&ndash,11 isopentenyl units) | (2Z,6E)-farnesyl diphosphate + 3-methylbut-3-en-1-yl diphosphate -> diphosphate + a mono-trans, poly-cis-polyisoprenyl diphosphate | cytosol | - | L_digitata_M_contig137174_1_1 | -
ATP:[protein]-N6-D-ribulosyl-L-lysine 3-phosphotransferase | a [protein]-N6-D-ribulosyl-L-lysine + ATP <-> a [protein]-N6-(3-O-phospho-D-ribulosyl)-L-lysine + ADP + H+ | cytosol | - | (L_digitata_M_contig42471_1_1) or (L_digitata_M_contig37738_1_1 and L_digitata_M_contig117028_1_1) or (L_digitata_M_contig14736_2_1) or (L_digitata_M_contig10963_1_6) or (L_digitata_M_contig10963_1_6 and L_digitata_M_contig14736_2_1) | -
ATP:[protein]-N6-D-fructosyl-L-lysine 3-phosphotransferase | a [protein]-N6-(1-deoxy-D-fructos-1-yl)-L-lysine + ATP -> a [protein]-N6-(1-deoxy-3-O-phospho-D-fructos-1-yl)-L-lysine + ADP + H+ | cytosol | - | L_digitata_M_contig10963_1_6 and L_digitata_M_contig14736_2_1 | -
ADP-ribose 2,3-cyclic phosphodiesterase | adenosine 2',3'-cyclic monophosphate + H2O -> H+ + adenosine 2'-monophosphate | cytosol | - | L_digitata_M_contig19_5_1 | -
RXN-12058 | guanosine 2',3'-cyclic monophosphate + H2O -> H+ + guanosine 2'-monophosphate | cytosol | - | L_digitata_M_contig19_5_1 | -
RXN-12059 | cytidine 2',3'-cyclic monophosphate + H2O -> H+ + cytidine 2'-monophosphate | cytosol | - | L_digitata_M_contig19_5_1 | -
RXN-12060 | uridine 2'3'-cyclic monophosphate + H2O -> H+ + uridine 2'-monophosphate | cytosol | - | L_digitata_M_contig19_5_1 | -
alpha-galactosidase | an α-D-galactoside + H2O -> α-D-galactopyranose + a non galactosylated galactose acceptor | cytosol | - | (L_digitata_M_contig25109_1_1) or (L_digitata_M_contig8290_1_1) or (L_digitata_M_contig25109_2_1) or (L_digitata_M_contig25109_2_1 and L_digitata_M_contig25109_1_1) or (L_digitata_M_contig8290_1_1 and L_digitata_M_contig25109_2_1 and L_digitata_M_contig25109_1_1) or (L_digitata_M_contig128480_1_1) or (L_digitata_M_contig116470_1_1) | -
N1-Acetylspermidine:oxygen oxidoreductase (deaminating) | N1-acetylspermine + dioxygen + H2O -> spermidine + 3-acetamidopropanal + hydrogen peroxide | cytosol | - | L_digitata_M_contig52037_1_1 and L_digitata_M_contig68548_1_1 | -
N-acetylphosphatidylethanolamine phosphatidohydrolase | an N-acylphosphatidylethanolamine + H2O -> an N-acylethanolamine + a phosphatidate + H+ | cytosol | - | L_digitata_M_contig9729_1_1 | -
RXN-12201 | a maltodextrin + ATP + H2O <-> a 6-phosphogluco-maltodextrin + AMP + phosphate | cytosol | - | (L_digitata_M_contig8356_2_1) or (L_digitata_M_contig6609_1_1) | -
CYP97C1 | α-carotene + dioxygen + a reduced [NADPH-hemoprotein reductase] -> α-cryptoxanthin + an oxidized [NADPH-hemoprotein reductase] + H2O | cytosol | - | L_digitata_M_contig73554_1_1 | -
R-enzyme | pullulan + H2O -> maltotriose | cytosol | - | (L_digitata_M_contig149147_1_1) or (L_digitata_M_contig89789_1_1) or (L_digitata_M_contig140436_1_1) or (L_digitata_M_contig112925_1_1) | -
RXN-12304 | ATP + (2E,6E)-farnesol -> ADP + (2E,6E)-farnesyl phosphate + H+ | cytosol | - | L_digitata_M_contig26430_1_1 | -
cellulose 1,4-beta-cellobiosidase (non-reducing end) | cellotetraose + H2O -> 2 β-D-cellobiose | cytosol | - | (L_digitata_M_contig64259_1_1) or (L_digitata_M_contig12359_2_1) or (L_digitata_M_contig97661_1_1 and L_digitata_M_contig64259_1_1 and L_digitata_M_contig84346_1_1 and L_digitata_M_contig70096_1_1 and L_digitata_M_contig8091_1_1) | -
RXN-12307 | ATP + geraniol -> ADP + geranyl monophosphate + H+ | cytosol | - | L_digitata_M_contig26430_1_1 | -
RXN-12325 | ATP + geranylgeraniol -> ADP + all-trans-geranyl-geranyl monophosphate + H+ | cytosol | - | L_digitata_M_contig26430_1_1 | -
(3S)-2,3-epoxy-2,3-dihydrosqualene mutase [cyclizing, (17Z)-protosta-17(20),24-dien-3beta-ol-forming] | (3S)-2,3-epoxy-2,3-dihydrosqualene -> (17Z)-protosta-17(20),24-dien-3β-ol | cytosol | - | L_digitata_M_contig23681_1_1 and L_digitata_M_contig43104_1_2 | -
RXN-12354 | (2Z,4E)-2-hydroxyhexa-2,4-dienedioate -> 4-oxalocrotonate | cytosol | - | - | -
NAD+-ferredoxin reductase | a reduced 2[4Fe-4s] ferredoxin + NAD+ + H+ <-> an oxidized 2[4Fe-4s] ferredoxin + NADH | cytosol | - | (L_digitata_M_contig80029_1_1 and L_digitata_M_contig82311_1_1) or (L_digitata_M_contig2503_1_1) or (L_digitata_M_contig29042_1_1) or (L_digitata_M_contig128366_1_1) or (L_digitata_M_contig131654_1_1) or (L_digitata_M_contig90888_1_1) or (L_digitata_M_contig47860_1_1) | -
S-adenosyl-L-methionine:tRNA (guanine26-N2)-dimethyltransferase | 2 S-adenosyl-L-methionine + a guanine26 in tRNA -> an N2dimethylguanine26 in tRNA + 2 S-adenosyl-L-homocysteine + 2 H+ | cytosol | - | (L_digitata_M_contig15288_2_1) or (L_digitata_M_contig14638_1_1) or (L_digitata_M_contig9055_1_1) or (L_digitata_M_contig12844_2_1 and L_digitata_M_contig14638_1_1) or (L_digitata_M_contig29541_1_1 and L_digitata_M_contig29341_1_1 and L_digitata_M_contig9055_1_1 and L_digitata_M_contig47587_1_1 and L_digitata_M_contig29541_2_1) or (L_digitata_M_contig47587_1_1) or (L_digitata_M_contig12844_2_1) or (L_digitata_M_contig12844_2_1 and L_digitata_M_contig15288_2_1 and L_digitata_M_contig14638_1_1) | -
S-adenosyl-L-methionine:tRNA (guanine26-N2/guanine27-N2)-dimethyltransferase | S-adenosyl-L-methionine + a guanine26/guanine27 in tRNA -> an N2-methylguanine26/guanine27 in tRNA + S-adenosyl-L-homocysteine + H+ | cytosol | - | (L_digitata_M_contig14638_1_1) or (L_digitata_M_contig15288_2_1) or (L_digitata_M_contig9055_1_1) or (L_digitata_M_contig12844_2_1 and L_digitata_M_contig14638_1_1) or (L_digitata_M_contig29541_1_1 and L_digitata_M_contig29341_1_1 and L_digitata_M_contig9055_1_1 and L_digitata_M_contig47587_1_1 and L_digitata_M_contig29541_2_1) or (L_digitata_M_contig12844_2_1) | -
S-adenosyl-L-methionine:tRNA (guanine26-N2/guanine27-N2)-dimethyltransferase | S-adenosyl-L-methionine + an N2-methylguanine26/guanine27 in tRNA -> an N2 dimethylguanine26/guanine27 in tRNA + S-adenosyl-L-homocysteine + H+ | cytosol | - | (L_digitata_M_contig12844_2_1 and L_digitata_M_contig14638_1_1) or (L_digitata_M_contig29541_1_1 and L_digitata_M_contig29341_1_1 and L_digitata_M_contig9055_1_1 and L_digitata_M_contig47587_1_1 and L_digitata_M_contig29541_2_1) or (L_digitata_M_contig15288_2_1) or (L_digitata_M_contig12844_2_1) or (L_digitata_M_contig14638_1_1) or (L_digitata_M_contig9055_1_1) | -
S-adenosyl-L-methionine:tRNA (guanine26-N2/guanine27-N2)-dimethyltransferase | S-adenosyl-L-methionine + an N2 dimethylguanine26/guanine27 in tRNA -> an N2-dimethylguanine26/N2-methylguanine27 + S-adenosyl-L-homocysteine + H+ | cytosol | - | (L_digitata_M_contig14638_1_1) or (L_digitata_M_contig15288_2_1) or (L_digitata_M_contig9055_1_1) or (L_digitata_M_contig12844_2_1 and L_digitata_M_contig14638_1_1) or (L_digitata_M_contig29541_1_1 and L_digitata_M_contig29341_1_1 and L_digitata_M_contig9055_1_1 and L_digitata_M_contig47587_1_1 and L_digitata_M_contig29541_2_1) or (L_digitata_M_contig12844_2_1) | -
S-adenosyl-L-methionine:tRNA (guanine26-N2/guanine27-N2)-dimethyltransferase | S-adenosyl-L-methionine + an N2-dimethylguanine26/N2-methylguanine27 -> an N2-dimethylguanine26/N2-dimethylguanine27 + S-adenosyl-L-homocysteine + H+ | cytosol | - | (L_digitata_M_contig14638_1_1) or (L_digitata_M_contig15288_2_1) or (L_digitata_M_contig9055_1_1) or (L_digitata_M_contig12844_2_1 and L_digitata_M_contig14638_1_1) or (L_digitata_M_contig29541_1_1 and L_digitata_M_contig29341_1_1 and L_digitata_M_contig9055_1_1 and L_digitata_M_contig47587_1_1 and L_digitata_M_contig29541_2_1) or (L_digitata_M_contig12844_2_1) | -
S-adenosyl-L-methionine:tRNA (guanine26-N2/guanine27-N2)-dimethyltransferase | 4 S-adenosyl-L-methionine + a guanine26/guanine27 in tRNA -> an N2-dimethylguanine26/N2-dimethylguanine27 + 4 S-adenosyl-L-homocysteine + 4 H+ | cytosol | - | (L_digitata_M_contig12844_2_1) or (L_digitata_M_contig15288_2_1) or (L_digitata_M_contig14638_1_1) or (L_digitata_M_contig9055_1_1) or (L_digitata_M_contig12844_2_1 and L_digitata_M_contig14638_1_1) or (L_digitata_M_contig29541_1_1 and L_digitata_M_contig29341_1_1 and L_digitata_M_contig9055_1_1 and L_digitata_M_contig47587_1_1 and L_digitata_M_contig29541_2_1) | -
MJ0883 (gene name) | a guanine37 in tRNA + S-adenosyl-L-methionine -> an N1-methylguanine37 in tRNA + S-adenosyl-L-homocysteine + H+ | cytosol | - | (L_digitata_M_contig49554_1_1) or (L_digitata_M_contig69487_1_1) or (L_digitata_M_contig4052_3_1) or (L_digitata_M_contig88798_1_1) or (L_digitata_M_contig49554_1_1 and L_digitata_M_contig4052_3_1 and L_digitata_M_contig77925_2_1 and L_digitata_M_contig69487_1_1 and L_digitata_M_contig49554_3_1) | -
S-adenosyl-L-methionine:tRNA (guanine9-N1)-methyltransferase | S-adenosyl-L-methionine + a guanine9 in tRNA -> an N1-methylguanine9 in tRNA + S-adenosyl-L-homocysteine + H+ | cytosol | - | (L_digitata_M_contig2111_2_1) or (L_digitata_M_contig9940_1_1) | -
16S rRNA (cytidine1409-2'-O)-methyltransferase | S-adenosyl-L-methionine + a cytidine1409 in 16S rRNA -> H+ + S-adenosyl-L-homocysteine + a 2'-O-methylcytidine1409 in 16S rRNA | cytosol | - | (L_digitata_M_contig89309_1_1) or (L_digitata_M_contig151572_1_1) | -
23S rRNA (cytidine1920-2'-O)-methyltransferase | S-adenosyl-L-methionine + a cytidine1920 in 23S rRNA -> a 2'-O-methylcytidine1920 in 23S rRNA + S-adenosyl-L-homocysteine + H+ | cytosol | - | (L_digitata_M_contig89309_1_1) or (L_digitata_M_contig151572_1_1) | -
AqTrmI | 2 S-adenosyl-L-methionine + an adenine57/adenine58 in tRNA -> 2 S-adenosyl-L-homocysteine + N1-methyladenine57/N1-methyladenine58 in tRNA + 2 H+ | cytosol | - | (L_digitata_M_contig22401_2_1) or (L_digitata_M_contig5911_1_1) or (L_digitata_M_contig5625_2_1) or (L_digitata_M_contig9003_1_2) | -
S-adenosyl-L-methionine:tRNA (adenine22-N1)-methyltransferase | S-adenosyl-L-methionine + an adenine22 in tRNA -> N1-methyladenine22 in tRNA + S-adenosyl-L-homocysteine + H+ | cytosol | - | L_digitata_M_contig2477_1_1 | -
S-adenosyl-L-methionine:tRNA1Val (adenine37-N6)-methyltransferase | S-adenosyl-L-methionine + adenine37 in tRNA1val -> H+ + S-adenosyl-L-homocysteine + an N6-methyladenine37 in tRNA1val | cytosol | - | L_digitata_M_contig128923_1_1 | -
GDP-D-glucose phosphorylase | GDP-α-D-glucose + phosphate <-> α-D-glucopyranose 1-phosphate + GDP + H+ | cytosol | - | L_digitata_M_contig10712_2_1 | -
L-amino-acid oxidase | L-tyrosine + H2O + dioxygen -> 3-(4-hydroxyphenyl)pyruvate + ammonium + hydrogen peroxide | cytosol | - | (L_digitata_M_contig26200_1_1) or (L_digitata_M_contig38492_1_1) or (L_digitata_M_contig150304_1_1) | -
CrtL-e | a carotenoid ψ-end group -> a carotenoid ε-end group | cytosol | - | (L_digitata_M_contig7039_3_1 and L_digitata_M_contig82274_1_1 and L_digitata_M_contig7047_1_1) or (L_digitata_M_contig82274_1_1 and L_digitata_M_contig7039_3_1) or (L_digitata_M_contig7039_3_1 and L_digitata_M_contig82274_1_1 and L_digitata_M_contig7047_1_1 and L_digitata_M_contig51864_1_1) or (L_digitata_M_contig82274_1_1 and L_digitata_M_contig7047_1_1 and L_digitata_M_contig7039_3_1 and L_digitata_M_contig51864_1_1 and L_digitata_M_contig143916_1_1) | -
CrtL | a carotenoid ψ-end group -> a carotenoid β-end group | cytosol | - | (L_digitata_M_contig82274_1_1 and L_digitata_M_contig7039_3_1) or (L_digitata_M_contig7039_3_1 and L_digitata_M_contig82274_1_1 and L_digitata_M_contig7047_1_1 and L_digitata_M_contig51864_1_1) | -
tRNA pseudouridine synthase | mitochondrial tRNA uridine 27/28 -> mitochondrial tRNA pseudouridine 27/28 | cytosol | - | (L_digitata_M_contig859_5_2) or (L_digitata_M_contig16782_2_1) or (L_digitata_M_contig7817_1_1) | -
tRNA pseudouridine synthase | a uridine31 in tRNA -> a pseudouridine31 in tRNA | cytosol | - | (L_digitata_M_contig859_5_2) or (L_digitata_M_contig16782_2_1) or (L_digitata_M_contig7817_1_1) | -
Thg1 (ambiguous) | 5'-phospho-ribonucleotide-[tRNAHis] + ATP + GTP + H2O -> 5'-phospho-guanosine-ribonucleotide-[tRNAHis] + AMP + 2 diphosphate + H+ | cytosol | - | L_digitata_M_contig4595_3_2 | -
Palmitoyl-CoA:retinol O-acyltransferase | palmitoyl-CoA + all-trans-retinol -> CoA + all-trans-retinyl palmitate | cytosol | - | (L_digitata_M_contig61514_1_1 and L_digitata_M_contig6037_1_1) or (L_digitata_M_contig18310_1_1 and L_digitata_M_contig15411_2_1 and L_digitata_M_contig2299_1_1) | -
xanthine oxidase (superoxide-forming) | an organic molecule + H2O + 2 dioxygen -> an alcohol + 2 superoxide + 2 H+ | cytosol | - | (L_digitata_M_contig18241_2_1 and L_digitata_M_contig24663_1_1 and L_digitata_M_contig24663_2_1 and L_digitata_M_contig7861_2_1) or (L_digitata_M_contig7861_2_1) or (L_digitata_M_contig7861_1_2) or (L_digitata_M_contig24663_2_1) or (L_digitata_M_contig13880_2_1) or (L_digitata_M_contig18241_2_1) or (L_digitata_M_contig13880_1_1) or (L_digitata_M_contig51509_1_1) or (L_digitata_M_contig116618_1_1 and L_digitata_M_contig92610_1_1) or (L_digitata_M_contig57387_1_1 and L_digitata_M_contig71101_2_1 and L_digitata_M_contig94716_1_1 and L_digitata_M_contig153434_1_1 and L_digitata_M_contig3499_2_1 and L_digitata_M_contig85880_1_1) or (L_digitata_M_contig18241_1_1) or (L_digitata_M_contig24663_1_1 and L_digitata_M_contig24663_2_1) | -
RXN-12645 | 3-dehydrosphinganine + NADPH + H+ -> L-threo-sphinganine + NADP+ | cytosol | - | (L_digitata_M_contig100295_1_1 and L_digitata_M_contig104745_1_1 and L_digitata_M_contig2949_1_1) or (L_digitata_M_contig45455_1_1 and L_digitata_M_contig14569_2_1 and L_digitata_M_contig14569_1_1) or (L_digitata_M_contig2949_1_1) or (L_digitata_M_contig100295_1_1 and L_digitata_M_contig104745_1_1) | -
1,1'-dihydroxy-1,1',2,2'-tetrahydrolycopene hydro-lyase (1-hydroxy-1,2-dihydrolycopene-forming) | rhodopin + H2O -> 1,1'-dihydroxy-1,1',2,2'-tetrahydrolycopene | cytosol | - | (L_digitata_M_contig51864_2_1) or (L_digitata_M_contig151044_1_1) | -
RXN-12723 | H2O + 1-hydroxyneurosporene -> 1,1'-dihydroxy-neurosporene | cytosol | - | (L_digitata_M_contig51864_2_1) or (L_digitata_M_contig151044_1_1) | -
tRNA pseudouridine synthase | a uridine38/39 in tRNA -> a pseudouridine38/39 in tRNA | cytosol | - | (L_digitata_M_contig7817_1_1) or (L_digitata_M_contig11075_1_1) or (L_digitata_M_contig16782_2_1) or (L_digitata_M_contig859_5_2) or (L_digitata_M_contig11075_1_1 and L_digitata_M_contig11075_2_1) or (L_digitata_M_contig19035_1_1) or (L_digitata_M_contig11075_2_1) or (L_digitata_M_contig11075_1_1 and L_digitata_M_contig11075_2_1 and L_digitata_M_contig19035_1_1) | -
m7GpppN-mRNA hydrolase | a 5'-(N7-methyl 5'-triphosphoguanosine)-(ribonucleotide)-[mRNA] + H2O -> N7-methylguanosine 5'-diphosphate + a 5'-phosphopurine-[mRNA] + 2 H+ | cytosol | - | (L_digitata_M_contig6490_2_1) or (L_digitata_M_contig36046_1_1) or (L_digitata_M_contig1926_1_2 and L_digitata_M_contig55474_1_1 and L_digitata_M_contig99578_1_1) or (L_digitata_M_contig36046_1_1 and L_digitata_M_contig30649_1_1 and L_digitata_M_contig23905_1_1 and L_digitata_M_contig6490_2_1) or (L_digitata_M_contig36046_1_1 and L_digitata_M_contig30649_1_1 and L_digitata_M_contig23905_1_1) or (L_digitata_M_contig1926_1_2) or (L_digitata_M_contig36046_1_1 and L_digitata_M_contig23905_1_1) | -
m7GpppX diphosphatase | a 5'-(N7-methyl 5'-triphosphoguanosine)-(ribonucleotide)-[mRNA] + H2O -> N7-methylguanosine 5'-phosphate + a diphospho-5'-ribonucleotide-[mRNA] + 2 H+ | cytosol | - | (L_digitata_M_contig61165_1_1) or (L_digitata_M_contig5311_4_1) | -
(Z)-3-ureidoacrylate peracid amidohydrolase | (Z)-3-ureidoacrylate + H2O + H+ -> (Z)-3-aminoacrylate + CO2 + ammonium | cytosol | - | L_digitata_M_contig60580_3_1 | -
linalool 8-monooxygenase | (RS)-linalool + 2 a reduced [NADPH-hemoprotein reductase] + 2 dioxygen -> (6E)-8-oxolinalool + 2 an oxidized [NADPH-hemoprotein reductase] + 3 H2O | cytosol | - | L_digitata_M_contig150112_2_1 | -
(S)-ethylmalonyl-CoA carboxy-lyase (butanoyl-CoA-forming) | (2S)-ethylmalonyl-CoA + H+ -> butanoyl-CoA + CO2 | cytosol | - | L_digitata_M_contig3743_2_1 | -
2-Methylpropanoyl-CoA CoA-carbonylmutase | isobutanoyl-CoA <-> butanoyl-CoA | cytosol | - | (L_digitata_M_contig89982_1_1 and L_digitata_M_contig58775_1_1) or (L_digitata_M_contig115247_1_1) | -
RXN-18368 | butanoyl-CoA + L-carnitine -> CoA + O-butanoyl-L-carnitine | cytosol | - | (L_digitata_M_contig18420_2_1 and L_digitata_M_contig30808_1_1) or (L_digitata_M_contig18420_2_1) or (L_digitata_M_contig12000_1_1) or (L_digitata_M_contig4983_3_1 and L_digitata_M_contig4983_1_1 and L_digitata_M_contig18420_2_1 and L_digitata_M_contig30808_1_1) or (L_digitata_M_contig53769_3_1 and L_digitata_M_contig114858_1_1) | -
3-isopropylmalate dehydrogenase | (2R,3S)-3-isopropylmalate + NAD+ -> 4-methyl-2-oxopentanoate + CO2 + NADH | cytosol | - | (L_digitata_M_contig133896_1_1 and L_digitata_M_contig105588_1_1 and L_digitata_M_contig127969_2_1 and L_digitata_M_contig68555_1_1 and L_digitata_M_contig67878_2_1 and L_digitata_M_contig73558_1_1 and L_digitata_M_contig140323_1_1 and L_digitata_M_contig139741_1_1 and L_digitata_M_contig154957_1_1) or (L_digitata_M_contig73558_1_1) or (L_digitata_M_contig139741_1_1) or (L_digitata_M_contig67878_2_1 and L_digitata_M_contig73558_1_1) or (L_digitata_M_contig67878_2_1) or (L_digitata_M_contig154957_1_1) | -
Sulfur:oxygen oxidoreductase | S-sulfanylglutathione + dioxygen + H2O -> glutathione + sulfite + 2 H+ | cytosol | - | (L_digitata_M_contig50461_1_1 and L_digitata_M_contig6775_2_1 and L_digitata_M_contig125955_1_1) or (L_digitata_M_contig50461_1_1 and L_digitata_M_contig125955_1_1) or (L_digitata_M_contig6775_2_1) or (L_digitata_M_contig132541_1_1) | -
3-isopropylmalate dehydratase | (2R,3S)-3-isopropylmalate <-> (2S)-2-isopropylmalate | cytosol | - | (L_digitata_M_contig27257_2_3 and L_digitata_M_contig114546_1_1 and L_digitata_M_contig65780_1_2 and L_digitata_M_contig4925_1_1 and L_digitata_M_contig139077_2_1 and L_digitata_M_contig128399_1_1 and L_digitata_M_contig4925_2_1 and L_digitata_M_contig65611_3_1) or (L_digitata_M_contig10366_1_1) or (L_digitata_M_contig20302_1_1) or (L_digitata_M_contig5653_3_1) or (L_digitata_M_contig27257_2_3) or (L_digitata_M_contig4925_2_1) or (L_digitata_M_contig4925_2_1 and L_digitata_M_contig27257_2_3) or (L_digitata_M_contig65780_1_2 and L_digitata_M_contig114546_1_1) or (L_digitata_M_contig128399_1_1 and L_digitata_M_contig4925_1_1) or (L_digitata_M_contig65611_3_1) or (L_digitata_M_contig5653_3_1 and L_digitata_M_contig10366_1_1 and L_digitata_M_contig86671_1_1) | -
N-Acetyl-4-O-acetylneuraminate 4-O-acetylhydrolase | N-acetyl-4-O-acetylneuraminate + H2O -> N-acetylneuraminate + H+ + acetate | cytosol | - | (L_digitata_M_contig153712_1_1) or (L_digitata_M_contig132231_1_1) | -
RXN-13191 | magnesium-protoporphyrin IX 13-monomethyl ester + 3 NADPH + 2 H+ + 3 dioxygen -> 3,8-divinyl protochlorophyllide a + 3 NADP+ + 5 H2O | cytosol | - | (L_digitata_M_contig3355_1_1) or (L_digitata_M_contig10537_4_1) or (L_digitata_M_contig74232_1_1 and L_digitata_M_contig10537_4_1) | -
RXN1F-72 | 3,8-divinyl protochlorophyllide a + NADPH + H+ -> protochlorophyllide a + NADP+ | cytosol | - | (L_digitata_M_contig19975_1_1 and L_digitata_M_contig27708_1_1 and L_digitata_M_contig78377_1_1) or (L_digitata_M_contig27708_1_1 and L_digitata_M_contig78377_1_1) or (L_digitata_M_contig19975_1_1) or (L_digitata_M_contig27708_1_1) or (L_digitata_M_contig78377_1_1) | -
NADPH-protochlorophyllide oxidoreductase | protochlorophyllide a + NADPH + H+ + hν -> chlorophyllide a + NADP+ | cytosol | - | (L_digitata_M_contig39704_1_1) or (L_digitata_M_contig55812_1_1 and L_digitata_M_contig19820_4_1) or (L_digitata_M_contig139028_1_1 and L_digitata_M_contig113452_1_1 and L_digitata_M_contig39704_1_1) or (L_digitata_M_contig139028_1_1) or (L_digitata_M_contig55812_1_1) or (L_digitata_M_contig19820_4_1) | -
L-threo-7,8-dihydrobiopterin:NADP+ oxidoreductase | sepiapterin + NADPH + H+ -> L-threo-7,8-dihydrobiopterin + NADP+ | cytosol | - | L_digitata_M_contig21823_1_1 and L_digitata_M_contig22212_1_2 | -
RXN-13225 | 3 S-adenosyl-L-methionine + an N-terminal-(A/S)PK-[protein] -> 3 S-adenosyl-L-homocysteine + an N terminal N,N,N-trimethyl-(A/S)PK-[protein] + 3 H+ | cytosol | - | L_digitata_M_contig12065_3_3 | -
RXN-13226 | 2 S-adenosyl-L-methionine + an N-terminal-PPK-[protein] -> 2 S-adenosyl-L-homocysteine + an N terminal N,N-dimethyl-PPK-[protein] + 2 H+ | cytosol | - | L_digitata_M_contig12065_3_3 | -
PGP phosphatase | phosphatidylglycerolphosphate (1-oleoyl, 2-palmitoyl) + H2O -> 1-oleoyl-2-palmitoyl-phosphatidylglycerol + phosphate | cytosol | - | (L_digitata_M_contig9454_4_1) or (L_digitata_M_contig8858_1_1) | -
15-cis-phytoene synthase | 2 geranylgeranyl diphosphate -> 15-cis-phytoene + 2 diphosphate | cytosol | - | (L_digitata_M_contig46856_1_1 and L_digitata_M_contig111619_2_1 and L_digitata_M_contig35488_1_1 and L_digitata_M_contig72582_1_1 and L_digitata_M_contig121099_1_1 and L_digitata_M_contig22337_1_1) or (L_digitata_M_contig10729_3_1) or (L_digitata_M_contig46856_1_1 and L_digitata_M_contig111619_2_1 and L_digitata_M_contig35488_1_1 and L_digitata_M_contig72582_1_1 and L_digitata_M_contig121099_1_1) or (L_digitata_M_contig117586_1_1 and L_digitata_M_contig92214_1_1) or (L_digitata_M_contig41502_1_1) or (L_digitata_M_contig2479_7_1) or (L_digitata_M_contig46856_1_1 and L_digitata_M_contig72582_1_1 and L_digitata_M_contig121099_1_1 and L_digitata_M_contig111619_2_1) or (L_digitata_M_contig111709_1_1) or (L_digitata_M_contig127826_1_1) | -
15-cis-phytoene desaturase | 15-cis-phytoene + 2 a plastoquinone -> 9,15,9'-tri-cis-ζ-carotene + 2 a plastoquinol | cytosol | - | (L_digitata_M_contig1256_5_1) or (L_digitata_M_contig7076_1_1) or (L_digitata_M_contig39636_1_1 and L_digitata_M_contig53594_2_1 and L_digitata_M_contig112943_1_1 and L_digitata_M_contig88602_1_1 and L_digitata_M_contig87856_1_1 and L_digitata_M_contig86677_2_1 and L_digitata_M_contig53594_1_1) or (L_digitata_M_contig111342_1_1) | -
RXN-13329 | H+ + 2-iminoacetate + H2O -> glyoxylate + ammonium | cytosol | - | - | -
RXN-13334 | a 1-phosphatidyl-1D-myo-inositol 4-phosphate + H2O -> a 1,2-diacyl-sn-glycerol + D-myo-inositol (1,4)-bisphosphate + H+ | cytosol | - | (L_digitata_M_contig18737_1_1) or (L_digitata_M_contig21823_1_1 and L_digitata_M_contig22212_1_2) or (L_digitata_M_contig113684_1_1) or (L_digitata_M_contig8111_1_1) or (L_digitata_M_contig24334_1_1) or (L_digitata_M_contig24334_1_1 and L_digitata_M_contig113684_1_1) or (L_digitata_M_contig12400_1_1 and L_digitata_M_contig18737_1_1) or (L_digitata_M_contig30997_1_1 and L_digitata_M_contig56310_1_1 and L_digitata_M_contig61349_1_1 and L_digitata_M_contig367_1_1 and L_digitata_M_contig23525_1_1 and L_digitata_M_contig68536_1_1 and L_digitata_M_contig3131_2_1 and L_digitata_M_contig74156_1_1) | -
S-Adenosyl-L-methionine:uroporphyrin-III C-methyltransferase | 2 S-adenosyl-L-methionine + uroporphyrinogen-III -> 2 S-adenosyl-L-homocysteine + precorrin-2 + H+ | cytosol | - | (L_digitata_M_contig7279_1_2) or (L_digitata_M_contig68054_2_1 and L_digitata_M_contig87321_1_1) or (L_digitata_M_contig87321_1_1) | -
FMNH2-dependent monooxygenase | FMNH2 + isethionate + dioxygen -> glycolaldehyde + sulfite + H2O + FMN + 2 H+ | cytosol | - | (L_digitata_M_contig53887_1_1) or (L_digitata_M_contig148822_1_1) or (L_digitata_M_contig144675_1_1) | -
palmitoyl-CoA hydrolase | (5Z,8Z,11Z,14Z,17Z)-icosapentaenoyl-CoA + H2O -> (5Z,8Z,11Z,14Z,17Z)-icosapentaenoate + CoA + H+ | cytosol | - | (L_digitata_M_contig41146_1_1) or (L_digitata_M_contig8768_2_1 and L_digitata_M_contig8768_3_1) or (L_digitata_M_contig8768_2_1) or (L_digitata_M_contig136247_1_1) | -
palmitoyl-CoA hydrolase | dihomo γ-linolenoyl-CoA + H2O -> di-homo-γ-linolenate + CoA + H+ | cytosol | - | (L_digitata_M_contig41146_1_1) or (L_digitata_M_contig8768_2_1 and L_digitata_M_contig8768_3_1) or (L_digitata_M_contig8768_2_1) or (L_digitata_M_contig136247_1_1) | -
RXN-13459 | (2Z)-2-hydroxypenta-2,4-dienoate <-> (3E)-2-oxopent-3-enoate | cytosol | - | - | -
RXN-13460 | (S)-4-hydroxy-2-oxopentanoate -> (2Z)-2,4-dihydroxypent-2-enoate | cytosol | - | - | -
RXN-13506 | 3 dioxygen + 11-oxo-β-amyrin + 3 a reduced [NADPH-hemoprotein reductase] -> glycyrrhetinate + 3 an oxidized [NADPH-hemoprotein reductase] + 4 H2O + H+ | cytosol | - | (L_digitata_M_contig3290_1_1) or (L_digitata_M_contig73554_1_1) | -
RXN-13588 | 3 S-adenosyl-L-methionine + [fructose-bisphosphate aldolase]-lysine -> 3 S-adenosyl-L-homocysteine + a [fructose-bisphosphate aldolase]-N6,N6,N6-trimethyl-L-lysine + 3 H+ | cytosol | - | (L_digitata_M_contig27007_2_2) or (L_digitata_M_contig1465_8_1) or (L_digitata_M_contig27007_2_2 and L_digitata_M_contig80995_1_1) or (L_digitata_M_contig40805_1_1 and L_digitata_M_contig40805_2_1) or (L_digitata_M_contig9431_2_1) or (L_digitata_M_contig2658_1_1) or (L_digitata_M_contig80995_1_1) or (L_digitata_M_contig40805_1_1 and L_digitata_M_contig9431_2_1 and L_digitata_M_contig40805_2_1) | -
mycophenolic acid O-acyl-glucuronide-ester hydrolase | mycophenolic acid O-acyl-glucuronide + H2O -> mycophenolate + D-glucopyranuronate + H+ | cytosol | - | L_digitata_M_contig2763_1_1 | -
RXN-13671 | isobutanal + CoA + NAD+ <-> isobutanoyl-CoA + H+ + NADH | cytosol | - | (L_digitata_M_contig10193_1_1) or (L_digitata_M_contig90841_1_1) or (L_digitata_M_contig117290_1_1) | -
aminoacylase | a mercapturate + H2O -> an L-cysteine-S-conjugate + acetate | cytosol | - | (L_digitata_M_contig15699_1_1 and L_digitata_M_contig6059_1_1) or (L_digitata_M_contig56075_1_1) or (L_digitata_M_contig155160_1_1 and L_digitata_M_contig152516_1_1 and L_digitata_M_contig130607_1_1 and L_digitata_M_contig6963_1_1 and L_digitata_M_contig5195_2_1) or (L_digitata_M_contig24588_1_1) | -
RXN-13685 | 2 an oxidized adrenodoxin + NADPH -> 2 a reduced adrenodoxin + NADP+ + H+ | cytosol | - | (L_digitata_M_contig11219_1_1) or (L_digitata_M_contig2503_1_1) or (L_digitata_M_contig22333_1_1) or (L_digitata_M_contig80029_1_1 and L_digitata_M_contig82311_1_1) or (L_digitata_M_contig32976_1_1) | -
L-gulonolactone oxidase | L-gulono-1,4-lactone + dioxygen -> L-ascorbate + hydrogen peroxide + H+ | cytosol | - | L_digitata_M_contig7921_2_1 | -
Fe(III):ascorbate oxidorectuctase (electron-translocating) | L-ascorbate [cytosol] + Fe3+ [extracellular] -> monodehydroascorbate radical [cytosol] + Fe2+ [extracellular] | several | - | (L_digitata_M_contig8552_1_1 and L_digitata_M_contig34776_1_1) or (L_digitata_M_contig8552_1_1) or (L_digitata_M_contig34776_1_1) | -
RXN-19389 | 4-hydroxyamphetamine + dioxygen + 2 L-ascorbate + 2 H+ -> 4-hydroxynorephedrine + 2 monodehydroascorbate radical + H2O | cytosol | - | (L_digitata_M_contig13373_1_1) or (L_digitata_M_contig13343_1_1) | -
RXN-19390 | (S)-amphetamine + dioxygen + 2 L-ascorbate + 2 H+ -> (1R,2S)-norephedrine + 2 monodehydroascorbate radical + H2O | cytosol | - | (L_digitata_M_contig13373_1_1) or (L_digitata_M_contig13343_1_1) | -
AA oxidase | 4 L-ascorbate + dioxygen + 4 H+ -> 4 monodehydroascorbate radical + 2 H2O | cytosol | - | L_digitata_M_contig54583_3_1 and L_digitata_M_contig153328_1_1 and L_digitata_M_contig99576_2_1 and L_digitata_M_contig148927_1_1 and L_digitata_M_contig111646_1_1 | -
3-Hydroxy-2-methylpropanoyl-CoA hydrolase | 3-hydroxy-isobutanoyl-CoA + H2O -> 3-hydroxy-isobutanoate + H+ + CoA | cytosol | - | (L_digitata_M_contig6313_1_1) or (L_digitata_M_contig3682_5_1) or (L_digitata_M_contig10448_3_1) or (L_digitata_M_contig103382_1_1 and L_digitata_M_contig90675_1_1) or (L_digitata_M_contig153714_1_1) | -
(R)-2-hydroxybutane-1,2,4-tricarboxylate hydro-lyase [(1R,2S)-1-hydroxybutane-1,2,4-tricarboxylate-forming] | (2R)-homocitrate -> (1R,2S)-homoisocitrate | cytosol | - | L_digitata_M_contig128399_1_1 and L_digitata_M_contig4925_1_1 and L_digitata_M_contig139077_2_1 | -
sophorosyloxyfatty acid 6',6''-diacetate acetylesterase | a sophorosyloxyfatty acid 6',6''-diacetate + H2O -> a sophorosyloxyfatty acid O(6'')-acetate + acetate + H+ | cytosol | - | L_digitata_M_contig153712_1_1 | -
RXN-13890 | a sophorosyloxyfatty acid O(6'')-acetate + H2O -> a sophorosyloxyfatty acid + acetate + H+ | cytosol | - | L_digitata_M_contig153712_1_1 | -
RXN-13961 | a 14α-methylsteroid + 3 dioxygen + 3 a reduced [NADPH-hemoprotein reductase] -> a Δ14steroid + formate + 4 H2O + 3 an oxidized [NADPH-hemoprotein reductase] + H+ | cytosol | - | (L_digitata_M_contig6126_1_1 and L_digitata_M_contig109176_1_1 and L_digitata_M_contig39268_3_1) or (L_digitata_M_contig109176_1_1 and L_digitata_M_contig39268_3_1) or (L_digitata_M_contig6126_1_1) | -
ADAR1 | H+ + an adenine in double-stranded RNA + H2O -> a hypoxanthine in double-stranded RNA + ammonium | cytosol | - | (L_digitata_M_contig72019_1_1 and L_digitata_M_contig11062_1_1) or (L_digitata_M_contig72019_1_1 and L_digitata_M_contig56581_1_1 and L_digitata_M_contig72019_2_1 and L_digitata_M_contig11062_1_1) or (L_digitata_M_contig11062_1_1) or (L_digitata_M_contig56581_1_1) or (L_digitata_M_contig33664_1_1) or (L_digitata_M_contig72019_2_1) | -
ADAR1 | H+ + an adenine37 in tRNAala + H2O <-> a hypoxanthine37 in tRNAala + ammonium | cytosol | - | (L_digitata_M_contig72019_1_1 and L_digitata_M_contig56581_1_1 and L_digitata_M_contig72019_2_1 and L_digitata_M_contig11062_1_1) or (L_digitata_M_contig11062_1_1) or (L_digitata_M_contig56581_1_1) or (L_digitata_M_contig72019_1_1 and L_digitata_M_contig11062_1_1) or (L_digitata_M_contig72019_2_1) | -
ADAR1 | H+ + an adenine34 in tRNA + H2O -> a hypoxanthine 34 in tRNAs + ammonium | cytosol | - | L_digitata_M_contig66345_3_1 | -
nucleoside-triphosphatase | a nucleoside triphosphate + 2 H2O -> 2 phosphate + 2 H+ + a nucleoside 5'-monophosphate | cytosol | - | (L_digitata_M_contig38480_1_1) or (L_digitata_M_contig6768_5_1) or (L_digitata_M_contig31923_1_1 and L_digitata_M_contig38480_1_1) or (L_digitata_M_contig31923_1_1) or (L_digitata_M_contig15607_1_1) or (L_digitata_M_contig6768_5_1 and L_digitata_M_contig5613_1_1) or (L_digitata_M_contig5613_1_1) | -
RXN-14056 | (R)-methylmalonate-semialdehyde <-> (S)-methylmalonate-semialdehyde | cytosol | - | - | -
2',3'-cyclic-nucleotide 2'-phosphodiesterase | guanosine 2',3'-cyclic monophosphate + H2O -> guanosine 3'-monophosphate + H+ | cytosol | - | (L_digitata_M_contig38626_1_1 and L_digitata_M_contig68986_1_1) or (L_digitata_M_contig97444_1_1) or (L_digitata_M_contig68986_1_1) or (L_digitata_M_contig38626_1_1 and L_digitata_M_contig68986_1_1 and L_digitata_M_contig61482_1_1) | -
Guanosine 3'-phosphate phosphohydrolase | guanosine 3'-monophosphate + H2O -> guanosine + phosphate | cytosol | - | L_digitata_M_contig2876_1_3 | -
Glycerophosphodiester phosphodiesterase (Glycerophosphoglycerol) | glycerophosphoglycerol + H2O -> glycerol + sn-glycerol 3-phosphate + H+ | cytosol | - | (L_digitata_M_contig51919_2_1) or (L_digitata_M_contig29984_1_1) or (L_digitata_M_contig1121_6_1) or (L_digitata_M_contig9128_1_1 and L_digitata_M_contig6_14_1 and L_digitata_M_contig1269_10_1 and L_digitata_M_contig253_2_1 and L_digitata_M_contig1269_8_1 and L_digitata_M_contig4666_2_1) or (L_digitata_M_contig145800_1_1) or (L_digitata_M_contig63429_2_1 and L_digitata_M_contig29984_1_1) or (L_digitata_M_contig64827_1_1 and L_digitata_M_contig82685_1_1) or (L_digitata_M_contig47437_1_1 and L_digitata_M_contig11419_2_1) or (L_digitata_M_contig11451_1_1) or (L_digitata_M_contig78044_2_1) or (L_digitata_M_contig140908_2_1) | -